Redox homeostasis > reactive carbonyl scavenging
Zea mays, MapMan bin assignment (MapMan store resource 537)

Identifier: 10.7
Parent bin: Redox homeostasis
Child terms with annotated genes: Redox homeostasis > reactive carbonyl scavenging > oxylipin carbonyl degradation (5)

Redox homeostasis > reactive carbonyl scavenging > oxylipin carbonyl degradation (5):
- LOC100216803 (putative alcohol dehydrogenase superfamily protein)
- LOC100281822 (uncharacterized LOC100281822)
- LOC100283038 (chloroplastic quinone-oxidoreductase)
- LOC100284837 (2-methylene-furan-3-one reductase)
- LOC103647563 (putative quinone-oxidoreductase homolog, chloroplastic)
